# Chromatin organisation > post-translational histone modification > histone acetylation > histone acetyltransferase (HAC/HPCAT)

Organism: Phyllostachys edulis
Source: MapMan bin assignment (PLAZA 5.0)

Genes assigned to this bin (5):
PH02Gene10535 PH02Gene14356 PH02Gene29768 PH02Gene38095 PH02Gene39062

Identifier: 12.3.1.2
Parent bin: Chromatin organisation > post-translational histone modification > histone acetylation
